Chromatin organisation > histone chaperone activities > HIRA histone chaperone complex > component UBN
Saccharum spontaneum, MapMan bin assignment (PLAZA 5.0)

Identifier: 12.2.3.2
Parent bin: Chromatin organisation > histone chaperone activities > HIRA histone chaperone complex

Genes assigned to this bin (3):
- Sspon.03G0001890-1A
- Sspon.03G0001890-1P
- Sspon.03G0001890-3D
